Pyridoxal 5'-phosphate salvage in Fusarium tjaetaba

Class: Cofactor metabolism. Proteins placed by automatic annotation (unreviewed entries).

Other members. Genes: FTJAE_6427 (A0A8H5RLE8), FTJAE_7243 (A0A8H5VRS8)
